One subsystem of AGORA2 Bacteroides fragilis ERR1204056, a genome-scale metabolic model of Bacteroides fragilis ERR1204056, version 2.01: 249 reactions.

1. meso-2,6-Diaminoheptanedioate diffusion extracellular to periplasm
   meso-2,6-Diaminoheptanedioate [extracellular space] <=> meso-2,6-Diaminoheptanedioate [periplasm]

2. meso-2,6-Diaminoheptanedioate transport via proton symport, reversible, periplasmatic
   meso-2,6-Diaminoheptanedioate [periplasm] + proton [periplasm] <=> meso-2,6-Diaminoheptanedioate [cytosol] + proton [cytosol]

3. 2-Oxobutanoate diffusion extracellular to periplasm
   2-Oxobutanoate [extracellular space] <=> 2-Oxobutanoate [periplasm]

4. 2-Oxobutanoate transport via proton symport, reversible, periplasmatic
   2-Oxobutanoate [periplasm] + proton [periplasm] <=> 2-Oxobutanoate [cytosol] + proton [cytosol]

5. 4-Aminobutanoate diffusion extracellular to periplasm
   4-Aminobutanoate [extracellular space] <=> 4-Aminobutanoate [periplasm]

6. Transport of 4-Aminobutyrate  via Proton Symport, Reversible, periplasmatic
   4-Aminobutanoate [periplasm] + proton [periplasm] <=> 4-Aminobutanoate [cytosol] + proton [cytosol]

7. 7-Dehydrochenodeoxycholate diffusion extracellular to periplasm
   7-Dehydrochenodeoxycholate [extracellular space] <=> 7-Dehydrochenodeoxycholate [periplasm]

8. 3alpha,12alpha-Dihydroxy-7-oxo-5beta-cholanate diffusion extracellular to periplasm
   3alpha,12alpha-Dihydroxy-7-oxo-5beta-cholanate [extracellular space] <=> 3alpha,12alpha-Dihydroxy-7-oxo-5beta-cholanate [periplasm]

9. Bile acid transport, 7-Dehydrocholate, periplasmatic
   3alpha,12alpha-Dihydroxy-7-oxo-5beta-cholanate [periplasm] + proton [periplasm] <=> 3alpha,12alpha-Dihydroxy-7-oxo-5beta-cholanate [cytosol] + proton [cytosol]

10. N-acetylneuraminate diffusion extracellular to periplasm
   N-acetylneuraminate [extracellular space] <=> N-acetylneuraminate [periplasm]

11. N-acetylneuraminic acid uptake via ABC transporter, periplasmatic
   N-acetylneuraminate [periplasm] + ATP [cytosol] + Water [cytosol] => N-acetylneuraminate [cytosol] + ADP [cytosol] + proton [cytosol] + hydrogenphosphate [cytosol]

12. acetate diffusion extracellular to periplasm
   Acetate [extracellular space] <=> Acetate [periplasm]

13. acetate transporter, periplasmatic
   Acetate [periplasm] <=> Acetate [cytosol]

14. Adenine diffusion extracellular to periplasm
   Adenine [extracellular space] <=> Adenine [periplasm]

15. Adenosine diffusion extracellular to periplasm
   Adenosine [extracellular space] <=> Adenosine [periplasm]

16. Adenosine Transport Cnt3, periplasmatic
   Adenosine [periplasm] + proton [periplasm] <=> Adenosine [cytosol] + proton [cytosol]

17. Adenosylcobalamin diffusion extracellular to periplasm
   Adenosylcobalamin [extracellular space] <=> Adenosylcobalamin [periplasm]

18. Adenosylcobalamin transport via ABC system, periplasmatic
   Adenosylcobalamin [periplasm] + ATP [cytosol] + Water [cytosol] => Adenosylcobalamin [cytosol] + ADP [cytosol] + proton [cytosol] + hydrogenphosphate [cytosol]

19. L-alanine diffusion extracellular to periplasm
   L-alanine [extracellular space] <=> L-alanine [periplasm]

20. L-Alanine Reversible Transport via Proton Symport, periplasmatic
   L-alanine [periplasm] + proton [periplasm] <=> L-alanine [cytosol] + proton [cytosol]

21. Amylopectin, 900 repeat units diffusion extracellular to periplasm
   Amylopectin, 900 repeat units [extracellular space] <=> Amylopectin, 900 repeat units [periplasm]

22. amylose (n=300 repeat units, alpha-1,4-glc) diffusion extracellular to periplasm
   amylose (n=300 repeat units, alpha-1,4-glc) [extracellular space] <=> amylose (n=300 repeat units, alpha-1,4-glc) [periplasm]

23. Arabinoxylan, 30 xyl_D, 18 arab_L, 3 gal, 3 glc_D diffusion extracellular to periplasm
   Arabinoxylan [extracellular space] <=> Arabinoxylan [periplasm]

24. Arabinotriose diffusion extracellular to periplasm
   Arabinotriose [extracellular space] <=> Arabinotriose [periplasm]

25. L-arabinose diffusion extracellular to periplasm
   L-arabinose [extracellular space] <=> L-arabinose [periplasm]

26. L-arabinose transport via ABC system, periplasmatic, EC 3.6.3.17
   L-arabinose [periplasm] + ATP [cytosol] + Water [cytosol] => ADP [cytosol] + L-arabinose [cytosol] + proton [cytosol] + hydrogenphosphate [cytosol]

27. L-arabinose transport via proton symport, periplasmatic
   L-arabinose [periplasm] + proton [periplasm] <=> L-arabinose [cytosol] + proton [cytosol]

28. L-arginine diffusion extracellular to periplasm
   L-arginine [extracellular space] <=> L-arginine [periplasm]

29. L arginine transport in via proton symport, periplasmatic
   L-arginine [periplasm] + proton [periplasm] => L-arginine [cytosol] + proton [cytosol]

30. Arsenobetaine diffusion extracellular to periplasm
   Arsenobetaine [extracellular space] <=> Arsenobetaine [periplasm]

31. arsenobetaine transport in via ABC system, periplasmatic
   Arsenobetaine [periplasm] + ATP [cytosol] + Water [cytosol] => ADP [cytosol] + Arsenobetaine [cytosol] + proton [cytosol] + hydrogenphosphate [cytosol]

32. Benzamide transport via proton symport, periplasm
   Benzamide [periplasm] + proton [periplasm] <=> Benzamide [cytosol] + proton [cytosol]

33. beta-glucuronidase reaction product export Benzoate, periplasmatic
   benzoate [cytosol] => benzoate [periplasm]

34. benzoate diffusion extracellular to periplasm
   benzoate [extracellular space] <=> benzoate [periplasm]

35. chenodeoxycholate diffusion extracellular to periplasm
   chenodeoxycholate [extracellular space] <=> chenodeoxycholate [periplasm]

36. Bile acid transport, chenodeoxycholate, periplasmatic
   chenodeoxycholate [periplasm] + proton [periplasm] <=> chenodeoxycholate [cytosol] + proton [cytosol]

37. calcium(2+) diffusion extracellular to periplasm, EC 3.6.3.8
   calcium(2+) [extracellular space] <=> calcium(2+) [periplasm]

38. Calcium transport via proton antiport, irreversible, periplasmatic
   calcium(2+) [periplasm] + proton [cytosol] => calcium(2+) [cytosol] + proton [periplasm]

39. Cob(I)alamin diffusion extracellular to periplasm
   Cob(I)alamin [extracellular space] <=> Cob(I)alamin [periplasm]

40. Cob(1)alamin transport via ABC system, periplasmatic, EC 3.6.3.33
   ATP [cytosol] + Cob(I)alamin [periplasm] + Water [cytosol] => ADP [cytosol] + Cob(I)alamin [cytosol] + proton [cytosol] + hydrogenphosphate [cytosol]

41. Cob(II)alamin diffusion extracellular to periplasm
   Cob(II)alamin [extracellular space] <=> Cob(II)alamin [periplasm]

42. Cob(II)alamin transport via ABC system, periplasmatic
   ATP [cytosol] + Cob(II)alamin [periplasm] + Water [cytosol] => ADP [cytosol] + Cob(II)alamin [cytosol] + proton [cytosol] + hydrogenphosphate [cytosol]

43. cadmium transport out via ABC system, periplasmatic
   ATP [cytosol] + Cadmium [cytosol] + Water [cytosol] => ADP [cytosol] + Cadmium [periplasm] + proton [cytosol] + hydrogenphosphate [cytosol]

44. cadmium transport out via antiport, reversible, periplasmatic
   Cadmium [cytosol] + proton [periplasm] + potassium [periplasm] <=> Cadmium [periplasm] + proton [cytosol] + potassium [cytosol]

45. Cadmium diffusion extracellular to periplasm
   Cadmium [extracellular space] <=> Cadmium [periplasm]

46. potassium transport via uniport reversible (facilitated diffusion), periplasmatic
   potassium [periplasm] <=> potassium [cytosol]

47. potassium proton antiporter irreversible, periplasmatic
   proton [periplasm] + potassium [cytosol] => proton [cytosol] + potassium [periplasm]

48. potassium diffusion extracellular to periplasm
   potassium [extracellular space] <=> potassium [periplasm]

49. ZN2t4, periplasmatic
   proton [periplasm] + potassium [periplasm] + Zinc [cytosol] <=> proton [cytosol] + potassium [cytosol] + Zinc [periplasm]

50. Zinc diffusion extracellular to periplasm
   Zinc [extracellular space] <=> Zinc [periplasm]

51. zinc transport via ABC system, periplasmatic, EC 3.6.3.5
   ATP [cytosol] + Water [cytosol] + Zinc [periplasm] => ADP [cytosol] + proton [cytosol] + hydrogenphosphate [cytosol] + Zinc [cytosol]

52. Cholate diffusion extracellular to periplasm
   Cholate [extracellular space] <=> Cholate [periplasm]

53. Bile acid transport, cholate, periplasmatic
   Cholate [periplasm] + proton [periplasm] <=> Cholate [cytosol] + proton [cytosol]

54. Citrate diffusion extracellular to periplasm
   Citrate [extracellular space] <=> Citrate [periplasm]

55. iron (III) dicitrate transport via ABC system, periplasmatic
   ATP [cytosol] + 2 Citrate [periplasm] + Fe3+ [periplasm] + Water [cytosol] => ADP [cytosol] + 2 Citrate [cytosol] + Fe3+ [cytosol] + proton [cytosol] + hydrogenphosphate [cytosol]

56. Chloride diffusion extracellular to periplasm
   Chloride [extracellular space] <=> Chloride [periplasm]

57. Major Facilitator(MFS) TCDB:2.A.1.14.6, periplasmatic
   Chloride [periplasm] <=> Chloride [cytosol]

58. carbon dioxide diffusion extracellular to periplasm
   Carbon dioxide [extracellular space] <=> Carbon dioxide [periplasm]

59. CO2 Transporter via Diffusion, periplasmatic
   Carbon dioxide [periplasm] <=> Carbon dioxide [cytosol]

60. Co2+ diffusion extracellular to periplasm
   Co2+ [extracellular space] <=> Co2+ [periplasm]

61. cobalt transport in/out via permease (no H+), periplasmatic
   Co2+ [cytosol] <=> Co2+ [periplasm]

62. chromate transport out via proton antiport, periplasmatic
   chromate [cytosol] + proton [periplasm] <=> chromate [periplasm] + proton [cytosol]

63. chromate diffusion extracellular to periplasm
   chromate [extracellular space] <=> chromate [periplasm]

64. crotonobetaine diffusion extracellular to periplasm
   crotonobetaine [extracellular space] <=> crotonobetaine [periplasm]

65. Crotono-betaine ABC transport, periplasmatic
   ATP [cytosol] + crotonobetaine [periplasm] + Water [cytosol] => ADP [cytosol] + crotonobetaine [cytosol] + proton [cytosol] + hydrogenphosphate [cytosol]

66. Cu2+ diffusion extracellular to periplasm
   Cu2+ [extracellular space] <=> Cu2+ [periplasm]

67. Copper transport via ABC system, periplasmatic
   ATP [cytosol] + Cu2+ [periplasm] + Water [cytosol] => ADP [cytosol] + Cu2+ [cytosol] + proton [cytosol] + hydrogenphosphate [cytosol]

68. Copper export via ATPase, periplasmatic
   ATP [cytosol] + Cu2+ [cytosol] + Water [cytosol] => ADP [cytosol] + Cu2+ [periplasm] + proton [cytosol] + hydrogenphosphate [cytosol]

69. L-cysteine diffusion extracellular to periplasm
   L-cysteine [extracellular space] <=> L-cysteine [periplasm]

70. Cytidine diffusion extracellular to periplasm
   Cytidine [extracellular space] <=> Cytidine [periplasm]

71. Cytidine Transport in via Proton Symport, Reversible, periplasmatic
   Cytidine [periplasm] + proton [periplasm] <=> Cytidine [cytosol] + proton [cytosol]

72. 2-deoxyadenosine diffusion extracellular to periplasm
   2-deoxyadenosine [extracellular space] <=> 2-deoxyadenosine [periplasm]

73. deoxyadenosine transport in via proton symport reversible, periplasmatic
   2-deoxyadenosine [periplasm] + proton [periplasm] <=> 2-deoxyadenosine [cytosol] + proton [cytosol]

74. Deoxycholate exporter, periplasmatic
   deoxycholic acid [cytosol] + proton [cytosol] <=> deoxycholic acid [periplasm] + proton [periplasm]

75. deoxycholic acid diffusion extracellular to periplasm
   deoxycholic acid [extracellular space] <=> deoxycholic acid [periplasm]

76. Deoxycytidine diffusion extracellular to periplasm
   Deoxycytidine [extracellular space] <=> Deoxycytidine [periplasm]

77. deoxycytidine transport in via proton symport reversible, periplasmatic
   Deoxycytidine [periplasm] + proton [periplasm] <=> Deoxycytidine [cytosol] + proton [cytosol]

78. Dextrin diffusion extracellular to periplasm
   Dextrin [extracellular space] <=> Dextrin [periplasm]

79. Dextrin uptake via ABC transporter, periplasmatic
   ATP [cytosol] + Dextrin [periplasm] + Water [cytosol] => ADP [cytosol] + Dextrin [cytosol] + proton [cytosol] + hydrogenphosphate [cytosol]

80. Deoxyguanosine diffusion extracellular to periplasm
   Deoxyguanosine [extracellular space] <=> Deoxyguanosine [periplasm]

81. deoxyguanosine transport in via proton symport, periplasmatic
   Deoxyguanosine [periplasm] + proton [periplasm] => Deoxyguanosine [cytosol] + proton [cytosol]

82. Deoxyinosine diffusion extracellular to periplasm
   Deoxyinosine [extracellular space] <=> Deoxyinosine [periplasm]

83. deoxyinosine transport in via proton symport, periplasmatic
   Deoxyinosine [periplasm] + proton [periplasm] => Deoxyinosine [cytosol] + proton [cytosol]

84. Dimethylamine diffusion extracellular to periplasm
   Dimethylamine [extracellular space] <=> Dimethylamine [periplasm]

85. Dimethylamine transport via proton symport, reversible, periplasmatic
   Dimethylamine [periplasm] + proton [periplasm] <=> Dimethylamine [cytosol] + proton [cytosol]

86. Deoxyuridine diffusion extracellular to periplasm
   Deoxyuridine [extracellular space] <=> Deoxyuridine [periplasm]

87. deoxyuridine transport in via proton symport, periplasmatic
   Deoxyuridine [periplasm] + proton [periplasm] => Deoxyuridine [cytosol] + proton [cytosol]

88. Fe2+ diffusion extracellular to periplasm
   Fe2+ [extracellular space] <=> Fe2+ [periplasm]

89. iron (II) transport via ABC system, periplasmatic
   ATP [cytosol] + Fe2+ [periplasm] + Water [cytosol] => ADP [cytosol] + Fe2+ [cytosol] + proton [cytosol] + hydrogenphosphate [cytosol]

90. Fe3+ diffusion extracellular to periplasm
   Fe3+ [extracellular space] <=> Fe3+ [periplasm]

91. iron (III) transport via ABC system, periplasmatic, EC 3.6.3.30
   ATP [cytosol] + Fe3+ [periplasm] + Water [cytosol] => ADP [cytosol] + Fe3+ [cytosol] + proton [cytosol] + hydrogenphosphate [cytosol]

92. Formate diffusion extracellular to periplasm
   Formate [extracellular space] <=> Formate [periplasm]

93. formate transport via diffusion, periplasmatic
   Formate [periplasm] <=> Formate [cytosol]

94. D-Fructose diffusion extracellular to periplasm
   D-Fructose [extracellular space] <=> D-Fructose [periplasm]

95. D-fructose transport in via proton symport reversible, periplasmatic
   D-Fructose [periplasm] + proton [periplasm] <=> D-Fructose [cytosol] + proton [cytosol]

96. Fumarate diffusion extracellular to periplasm
   Fumarate [extracellular space] <=> Fumarate [periplasm]

97. fumarate irreversible transport via symport, periplasmatic
   Fumarate [periplasm] + proton [periplasm] => Fumarate [cytosol] + proton [cytosol]

98. galacturonate transport in via proton symport, periplasmatic
   D-Galacturonate [cytosol] + proton [cytosol] <=> D-Galacturonate [periplasm] + proton [periplasm]

99. D-Galacturonate diffusion extracellular to periplasm
   D-Galacturonate [extracellular space] <=> D-Galacturonate [periplasm]

100. D-Galactose diffusion extracellular to periplasm
   D-Galactose [extracellular space] <=> D-Galactose [periplasm]

101. D-galactose transport via ABC system, periplasmatic, EC 3.6.3.17
   ATP [cytosol] + D-Galactose [periplasm] + Water [cytosol] => ADP [cytosol] + D-Galactose [cytosol] + proton [cytosol] + hydrogenphosphate [cytosol]

102. D-Galactose Transport via Proton Symport, periplasmatic
   D-Galactose [periplasm] + 2 proton [periplasm] <=> D-Galactose [cytosol] + 2 proton [cytosol]

103. D-Glucosamine diffusion extracellular to periplasm
   D-Glucosamine [extracellular space] <=> D-Glucosamine [periplasm]

104. glucosamine transport (proton symport), periplasmatic
   D-Glucosamine [periplasm] + proton [periplasm] <=> D-Glucosamine [cytosol] + proton [cytosol]

105. gamma-butyrobetaine diffusion extracellular to periplasm
   gamma-butyrobetaine [extracellular space] <=> gamma-butyrobetaine [periplasm]

106. gbbtn[c] ABC transport, periplasmatic
   ATP [cytosol] + gamma-butyrobetaine [periplasm] + Water [cytosol] => ADP [cytosol] + gamma-butyrobetaine [cytosol] + proton [cytosol] + hydrogenphosphate [cytosol]

107. glycolaldehyde diffusion extracellular to periplasm
   glycolaldehyde [extracellular space] <=> glycolaldehyde [periplasm]

108. Glycoaldehydye reversible transport, periplasmatic
   glycolaldehyde [periplasm] <=> glycolaldehyde [cytosol]

109. D-glucuronate diffusion extracellular to periplasm
   D-glucuronate [extracellular space] <=> D-glucuronate [periplasm]

110. glucuronate transport in via proton symport, periplasmatic
   D-glucuronate [periplasm] + proton [periplasm] <=> D-glucuronate [cytosol] + proton [cytosol]

111. D-glucose diffusion extracellular to periplasm
   D-glucose [extracellular space] <=> D-glucose [periplasm]

112. D-glucose transport via ABC system, periplasmatic, EC 3.6.3.17
   ATP [cytosol] + D-glucose [periplasm] + Water [cytosol] => ADP [cytosol] + D-glucose [cytosol] + proton [cytosol] + hydrogenphosphate [cytosol]

113. L-glutamate diffusion extracellular to periplasm
   L-glutamate [extracellular space] <=> L-glutamate [periplasm]

114. L-glutamate transport via proton symport, reversible, periplasmatic
   L-glutamate [periplasm] + proton [periplasm] <=> L-glutamate [cytosol] + proton [cytosol]

115. glycine betaine diffusion extracellular to periplasm
   glycine betaine [extracellular space] <=> glycine betaine [periplasm]

116. Glycine betaine transport via ABC system, periplasmatic
   ATP [cytosol] + glycine betaine [periplasm] + Water [cytosol] => ADP [cytosol] + glycine betaine [cytosol] + proton [cytosol] + hydrogenphosphate [cytosol]

117. Glycerol diffusion extracellular to periplasm
   Glycerol [extracellular space] <=> Glycerol [periplasm]

118. Glycerol Transport via Channel, periplasmatic
   Glycerol [cytosol] <=> Glycerol [periplasm]

119. glycogen, structure 2 (glycogenin-1,6-{7[1,4-Glc], 4[1,4-Glc]}) diffusion extracellular to periplasm
   glycogen, structure 2 (glycogenin-1,6-{7[1,4-Glc], 4[1,4-Glc]}) [extracellular space] <=> glycogen, structure 2 (glycogenin-1,6-{7[1,4-Glc], 4[1,4-Glc]}) [periplasm]

120. glycogen, structure 4 (glycogenin-1,6-{2[1,4-Glc], [1,4-Glc]}) diffusion extracellular to periplasm
   glycogen, structure 4 (glycogenin-1,6-{2[1,4-Glc], [1,4-Glc]}) [extracellular space] <=> glycogen, structure 4 (glycogenin-1,6-{2[1,4-Glc], [1,4-Glc]}) [periplasm]

121. glycogen, structure 5 (glycogenin-2[1,4-Glc]) diffusion extracellular to periplasm
   glycogen, structure 5 (glycogenin-2[1,4-Glc]) [extracellular space] <=> glycogen, structure 5 (glycogenin-2[1,4-Glc]) [periplasm]

122. Guanosine diffusion extracellular to periplasm
   Guanosine [extracellular space] <=> Guanosine [periplasm]

123. Guanosine Transport in via Proton Symport Reversible, periplasmatic
   Guanosine [periplasm] + proton [periplasm] <=> Guanosine [cytosol] + proton [cytosol]

124. Oxidized glutathione diffusion extracellular to periplasm
   Oxidized glutathione [extracellular space] <=> Oxidized glutathione [periplasm]

125. oxidized glutathione irreversible uniport, periplasmatic
   Oxidized glutathione [periplasm] => Oxidized glutathione [cytosol]

126. Water diffusion extracellular to periplasm
   Water [extracellular space] <=> Water [periplasm]

127. H2O Transport via Diffusion, periplasmatic
   Water [periplasm] <=> Water [cytosol]

128. Hydrogen sulfide diffusion extracellular to periplasm
   Hydrogen sulfide [extracellular space] <=> Hydrogen sulfide [periplasm]

129. h2s transport (diffusion), periplasmatic
   Hydrogen sulfide [periplasm] <=> Hydrogen sulfide [cytosol]

130. hydrogen transport, periplasmatic
   Hydrogen [cytosol] <=> Hydrogen [periplasm]

131. Hydrogen diffusion extracellular to periplasm
   Hydrogen [extracellular space] <=> Hydrogen [periplasm]

132. lithocholate diffusion extracellular to periplasm
   lithocholate [extracellular space] <=> lithocholate [periplasm]

133. Lithocholate exporter, periplasmatic
   lithocholate [cytosol] + proton [cytosol] <=> lithocholate [periplasm] + proton [periplasm]

134. Mercury (Hg+2) ABC transporter, periplasmatic
   ATP [cytosol] + Water [cytosol] + Hg2+ [cytosol] => ADP [cytosol] + proton [cytosol] + Hg2+ [periplasm] + hydrogenphosphate [cytosol]

135. Hg2+ diffusion extracellular to periplasm
   Hg2+ [extracellular space] <=> Hg2+ [periplasm]

136. Hypoxanthine diffusion extracellular to periplasm
   Hypoxanthine [extracellular space] <=> Hypoxanthine [periplasm]

137. proton diffusion extracellular to periplasm
   proton [extracellular space] <=> proton [periplasm]

138. Indole diffusion extracellular to periplasm
   Indole [extracellular space] <=> Indole [periplasm]

139. Indole transport via proton symport, reversible, periplasmatic
   proton [periplasm] + Indole [periplasm] <=> proton [cytosol] + Indole [cytosol]

140. Inosine diffusion extracellular to periplasm
   Inosine [extracellular space] <=> Inosine [periplasm]

141. Inosine Transport in via Proton Symport, Reversible, periplasmatic
   proton [periplasm] + Inosine [periplasm] <=> proton [cytosol] + Inosine [cytosol]

142. Isobutyrate, 2-Methylpropanoate diffusion extracellular to periplasm
   Isobutyrate, 2-Methylpropanoate [extracellular space] <=> Isobutyrate, 2-Methylpropanoate [periplasm]

143. Isobutyrate transport via proton symport, periplasmatic
   proton [periplasm] + Isobutyrate, 2-Methylpropanoate [periplasm] <=> proton [cytosol] + Isobutyrate, 2-Methylpropanoate [cytosol]

144. Isocaproate diffusion extracellular to periplasm
   Isocaproate [extracellular space] <=> Isocaproate [periplasm]

145. Isocaproate transport via proton symport, periplasmatic
   proton [periplasm] + Isocaproate [periplasm] <=> proton [cytosol] + Isocaproate [cytosol]

146. Isovalerate, 3-Methylbutanoate diffusion extracellular to periplasm
   Isovalerate, 3-Methylbutanoate [extracellular space] <=> Isovalerate, 3-Methylbutanoate [periplasm]

147. Isovalerate transport via proton symport, periplasmatic
   proton [periplasm] + Isovalerate, 3-Methylbutanoate [periplasm] <=> proton [cytosol] + Isovalerate, 3-Methylbutanoate [cytosol]

148. Kestopentaose (4 fru, 1 glc inulin-type fructo-oligosaccharide) diffusion extracellular to periplasm
   Kestopentaose (4 fru, 1 glc inulin-type fructo-oligosaccharide) [extracellular space] <=> Kestopentaose (4 fru, 1 glc inulin-type fructo-oligosaccharide) [periplasm]

149. Kestotetraose (3 fru, 1 glc inulin-type fructo-oligosaccharide) diffusion extracellular to periplasm
   Kestotetraose (3 fru, 1 glc inulin-type fructo-oligosaccharide) [extracellular space] <=> Kestotetraose (3 fru, 1 glc inulin-type fructo-oligosaccharide) [periplasm]

150. Kestose (2 fru, 1 glc inulin-type fructo-oligosaccharide) diffusion extracellular to periplasm
   Kestose (2 fru, 1 glc inulin-type fructo-oligosaccharide) [extracellular space] <=> Kestose (2 fru, 1 glc inulin-type fructo-oligosaccharide) [periplasm]

151. D-lactate diffusion extracellular to periplasm
   D-lactate [extracellular space] <=> D-lactate [periplasm]

152. D-Lactate Transport via Proton Symport, periplasmatic
   proton [periplasm] + D-lactate [periplasm] <=> proton [cytosol] + D-lactate [cytosol]

153. L-lactate diffusion extracellular to periplasm
   L-lactate [extracellular space] <=> L-lactate [periplasm]

154. L-Lactate Reversible Transport via Proton Symport, periplasmatic
   proton [periplasm] + L-lactate [periplasm] <=> proton [cytosol] + L-lactate [cytosol]

155. Lactose diffusion extracellular to periplasm
   Lactose [extracellular space] <=> Lactose [periplasm]

156. lactose transport via ABC system (import), periplasmatic
   ATP [cytosol] + Water [cytosol] + Lactose [periplasm] => ADP [cytosol] + proton [cytosol] + Lactose [cytosol] + hydrogenphosphate [cytosol]

157. L-leucine diffusion extracellular to periplasm
   L-leucine [extracellular space] <=> L-leucine [periplasm]

158. L-leucine reversible transport via proton symport, periplasmatic
   proton [periplasm] + L-leucine [periplasm] <=> proton [cytosol] + L-leucine [cytosol]

159. L-lysine diffusion extracellular to periplasm
   L-lysine [extracellular space] <=> L-lysine [periplasm]

160. L-lysine transport out via proton antiport reversible, periplasmatic
   proton [periplasm] + L-lysine [cytosol] <=> proton [cytosol] + L-lysine [periplasm]

161. maltotriose diffusion extracellular to periplasm
   maltotriose [extracellular space] <=> maltotriose [periplasm]

162. Maltotriose transport via ABC system, periplasmatic, EC 3.6.3
   ATP [cytosol] + Water [cytosol] + maltotriose [periplasm] => ADP [cytosol] + proton [cytosol] + maltotriose [cytosol] + hydrogenphosphate [cytosol]

163. Maltose diffusion extracellular to periplasm
   Maltose [extracellular space] <=> Maltose [periplasm]

164. maltose transport via ABC system, periplasmatic, EC 3.6.3.19
   ATP [cytosol] + Water [cytosol] + Maltose [periplasm] => ADP [cytosol] + proton [cytosol] + Maltose [cytosol] + hydrogenphosphate [cytosol]

165. mannotriose (beta-1,4) diffusion extracellular to periplasm
   mannotriose (beta-1,4) [extracellular space] <=> mannotriose (beta-1,4) [periplasm]

166. mannotriose transport via ABC transporter, periplasmatic
   ATP [cytosol] + Water [cytosol] + mannotriose (beta-1,4) [periplasm] => ADP [cytosol] + proton [cytosol] + mannotriose (beta-1,4) [cytosol] + hydrogenphosphate [cytosol]

167. D-Mannose diffusion extracellular to periplasm
   D-Mannose [extracellular space] <=> D-Mannose [periplasm]

168. mannose transport via ABC transporter, periplasmatic
   ATP [cytosol] + Water [cytosol] + D-Mannose [periplasm] => ADP [cytosol] + proton [cytosol] + D-Mannose [cytosol] + hydrogenphosphate [cytosol]

169. Melibiose diffusion extracellular to periplasm
   Melibiose [extracellular space] <=> Melibiose [periplasm]

170. melibiose transport via ABC system (import), periplasmatic
   ATP [cytosol] + Water [cytosol] + Melibiose [periplasm] => ADP [cytosol] + proton [cytosol] + Melibiose [cytosol] + hydrogenphosphate [cytosol]

171. L-methionine diffusion extracellular to periplasm
   L-methionine [extracellular space] <=> L-methionine [periplasm]

172. magnesium diffusion extracellular to periplasm
   magnesium [extracellular space] <=> magnesium [periplasm]

173. magnesium transport via ABC system, periplasmatic
   ATP [cytosol] + Water [cytosol] + magnesium [periplasm] => ADP [cytosol] + proton [cytosol] + magnesium [cytosol] + hydrogenphosphate [cytosol]

174. magnesium transport in/out via permease (no H+), periplasmatic
   magnesium [cytosol] <=> magnesium [periplasm]

175. Menaquinone Secretion/ Uptake (Menaquinone 8), periplasmatic
   Menaquinone 8 [cytosol] <=> Menaquinone 8 [periplasm]

176. Menaquinone 8 diffusion extracellular to periplasm
   Menaquinone 8 [extracellular space] <=> Menaquinone 8 [periplasm]

177. Mn2+ diffusion extracellular to periplasm
   Mn2+ [extracellular space] <=> Mn2+ [periplasm]

178. manganese transport in via proton symport, periplasmatic
   proton [periplasm] + Mn2+ [periplasm] => proton [cytosol] + Mn2+ [cytosol]

179. Menaquinone 7 secretion, periplasmatic
   Menaquinone 7 [cytosol] => Menaquinone 7 [periplasm]

180. Menaquinone 7 diffusion extracellular to periplasm
   Menaquinone 7 [extracellular space] <=> Menaquinone 7 [periplasm]

181. Sodium diffusion extracellular to periplasm
   Sodium [extracellular space] <=> Sodium [periplasm]

182. Sodium Proton Antiporter (H:Na Is 1:1), periplasmatic
   proton [periplasm] + Sodium [cytosol] <=> proton [cytosol] + Sodium [periplasm]

183. Transport of Ammonium ion, periplasmatic
   Ammonium [periplasm] <=> Ammonium [cytosol]

184. Ammonium diffusion extracellular to periplasm
   Ammonium [extracellular space] <=> Ammonium [periplasm]

185. O2 transport in via diffusion, periplasmatic
   O2 [periplasm] => O2 [cytosol]

186. O2 diffusion extracellular to periplasm
   O2 [extracellular space] <=> O2 [periplasm]

187. phenylacetate diffusion extracellular to periplasm
   phenylacetate [extracellular space] <=> phenylacetate [periplasm]

188. phenylacetate transport in via proton symporter, periplasmatic
   proton [periplasm] + phenylacetate [periplasm] <=> proton [cytosol] + phenylacetate [cytosol]

189. Lead diffusion extracellular to periplasm
   Lead [extracellular space] <=> Lead [periplasm]

190. Lead (Pb+2) ABC transporter, periplasmatic
   ATP [cytosol] + Water [cytosol] + Lead [cytosol] => ADP [cytosol] + proton [cytosol] + Lead [periplasm] + hydrogenphosphate [cytosol]

191. Protoheme diffusion extracellular to periplasm
   Protoheme [extracellular space] <=> Protoheme [periplasm]

192. Heme transport via ABC system, periplasmatic
   ATP [cytosol] + Water [cytosol] + Protoheme [periplasm] => ADP [cytosol] + proton [cytosol] + Protoheme [cytosol] + hydrogenphosphate [cytosol]

193. L-phenylalanine diffusion extracellular to periplasm
   L-phenylalanine [extracellular space] <=> L-phenylalanine [periplasm]

194. L-phenylalanine reversible transport via proton symport, periplasmatic
   proton [periplasm] + L-phenylalanine [periplasm] <=> proton [cytosol] + L-phenylalanine [cytosol]

195. phosphate transport via ABC system, periplasmatic
   ATP [cytosol] + Water [cytosol] + hydrogenphosphate [periplasm] => ADP [cytosol] + proton [cytosol] + 2 hydrogenphosphate [cytosol]

196. PIt6b irreversible, periplasmatic
   proton [periplasm] + hydrogenphosphate [periplasm] => proton [cytosol] + hydrogenphosphate [cytosol]

197. PIt7ir, periplasmatic
   3 Sodium [periplasm] + hydrogenphosphate [periplasm] => 3 Sodium [cytosol] + hydrogenphosphate [cytosol]

198. hydrogenphosphate diffusion extracellular to periplasm
   hydrogenphosphate [extracellular space] <=> hydrogenphosphate [periplasm]

199. Propionate transport via proton symport reversible, periplasmatic
   proton [cytosol] + Propionate [cytosol] <=> proton [periplasm] + Propionate [periplasm]

200. propionate diffusion extracellular to periplasm
   Propionate [extracellular space] <=> Propionate [periplasm]

201. Diphosphate export via proton symport, periplasmatic
   proton [cytosol] + Diphosphate [cytosol] => proton [periplasm] + Diphosphate [periplasm]

202. Diphosphate diffusion extracellular to periplasm
   Diphosphate [extracellular space] <=> Diphosphate [periplasm]

203. L-proline diffusion extracellular to periplasm
   L-proline [extracellular space] <=> L-proline [periplasm]

204. proline transporter, periplasmatic
   Sodium [periplasm] + L-proline [periplasm] <=> Sodium [cytosol] + L-proline [cytosol]

205. Putrescine diffusion extracellular to periplasm
   Putrescine [extracellular space] <=> Putrescine [periplasm]

206. Putrescine-ABC transport, periplasmatic, EC 3.6.3.31
   ATP [cytosol] + Water [cytosol] + Putrescine [periplasm] => ADP [cytosol] + proton [cytosol] + hydrogenphosphate [cytosol] + Putrescine [cytosol]

207. putrescine excretion (cytosol to extracellular), periplasmatic
   Putrescine [cytosol] => Putrescine [periplasm]

208. pyruvate diffusion extracellular to periplasm
   Pyruvate [extracellular space] <=> Pyruvate [periplasm]

209. Transport of Pyruvate Reversible via Proton Symport, periplasmatic
   proton [periplasm] + Pyruvate [periplasm] <=> proton [cytosol] + Pyruvate [cytosol]

210. Raffinose diffusion extracellular to periplasm
   Raffinose [extracellular space] <=> Raffinose [periplasm]

211. raffinose transport via ABC system (import), periplasmatic
   ATP [cytosol] + Water [cytosol] + Raffinose [periplasm] => ADP [cytosol] + proton [cytosol] + hydrogenphosphate [cytosol] + Raffinose [cytosol]

212. L-serine diffusion extracellular to periplasm
   L-serine [extracellular space] <=> L-serine [periplasm]

213. L-serine reversible transport via proton symport, periplasmatic
   proton [periplasm] + L-serine [periplasm] <=> proton [cytosol] + L-serine [cytosol]

214. sulfate diffusion extracellular to periplasm
   sulfate [extracellular space] <=> sulfate [periplasm]

215. sulfate transport in via proton symport, periplasmatic
   proton [periplasm] + sulfate [periplasm] <=> proton [cytosol] + sulfate [cytosol]

216. Spermidine diffusion extracellular to periplasm
   Spermidine [extracellular space] <=> Spermidine [periplasm]

217. spermidine transport via ABC system, periplasmatic, EC 3.6.3.31
   ATP [cytosol] + Water [cytosol] + Spermidine [periplasm] => ADP [cytosol] + proton [cytosol] + hydrogenphosphate [cytosol] + Spermidine [cytosol]

218. starch, structure 1 (1,6-{7[1,4-Glc], 4[1,4-Glc]}) diffusion extracellular to periplasm
   starch, structure 1 (1,6-{7[1,4-Glc], 4[1,4-Glc]}) [extracellular space] <=> starch, structure 1 (1,6-{7[1,4-Glc], 4[1,4-Glc]}) [periplasm]

219. starch, structure 2 (1,6-{2[1,4-Glc], [1,4-Glc]}) diffusion extracellular to periplasm
   starch, structure 2 (1,6-{2[1,4-Glc], [1,4-Glc]}) [extracellular space] <=> starch, structure 2 (1,6-{2[1,4-Glc], [1,4-Glc]}) [periplasm]

220. Stachyose diffusion extracellular to periplasm
   Stachyose [extracellular space] <=> Stachyose [periplasm]

221. stachyose transport via ABC system (import), periplasmatic
   ATP [cytosol] + Water [cytosol] + Stachyose [periplasm] => ADP [cytosol] + proton [cytosol] + hydrogenphosphate [cytosol] + Stachyose [cytosol]

222. Succinate diffusion extracellular to periplasm
   Succinate [extracellular space] <=> Succinate [periplasm]

223. succinate transport via proton symport, periplasmatic
   proton [periplasm] + Succinate [periplasm] <=> proton [cytosol] + Succinate [cytosol]

224. Sucrose diffusion extracellular to periplasm
   Sucrose [extracellular space] <=> Sucrose [periplasm]

225. sucrose transport in via proton symport, periplasmatic
   proton [periplasm] + Sucrose [periplasm] => proton [cytosol] + Sucrose [cytosol]

226. Thymidine diffusion extracellular to periplasm
   Thymidine [extracellular space] <=> Thymidine [periplasm]

227. Thymidine Transport in via Proton Symport Reversible, periplasmatic
   proton [periplasm] + Thymidine [periplasm] <=> proton [cytosol] + Thymidine [cytosol]

228. L-tryptophan diffusion extracellular to periplasm
   L-tryptophan [extracellular space] <=> L-tryptophan [periplasm]

229. L-tryptophan reversible transport via proton symport, periplasmatic
   proton [periplasm] + L-tryptophan [periplasm] <=> proton [cytosol] + L-tryptophan [cytosol]

230. thiosulfate(2-) diffusion extracellular to periplasm
   thiosulfate(2-) [extracellular space] <=> thiosulfate(2-) [periplasm]

231. thiosulfate transport via ABC system, periplasmatic, EC 3.6.3.25
   ATP [cytosol] + Water [cytosol] + thiosulfate(2-) [periplasm] => ADP [cytosol] + proton [cytosol] + hydrogenphosphate [cytosol] + thiosulfate(2-) [cytosol]

232. tetradecanoate (n-C14:0) diffusion extracellular to periplasm
   tetradecanoate (n-C14:0) [extracellular space] <=> tetradecanoate (n-C14:0) [periplasm]

233. Tetradecanoate transport via proton symport, periplasmatic
   proton [periplasm] + tetradecanoate (n-C14:0) [periplasm] => proton [cytosol] + tetradecanoate (n-C14:0) [cytosol]

234. Tyr-194 of apo-glycogenin protein (primer for glycogen synthesis) diffusion extracellular to periplasm
   Tyr-194 of apo-glycogenin protein (primer for glycogen synthesis) [extracellular space] <=> Tyr-194 of apo-glycogenin protein (primer for glycogen synthesis) [periplasm]

235. uracil diffusion extracellular to periplasm
   uracil [extracellular space] <=> uracil [periplasm]

236. uracil transport in via proton symport, periplasmatic
   proton [periplasm] + uracil [periplasm] => proton [cytosol] + uracil [cytosol]

237. Urea diffusion extracellular to periplasm
   Urea [extracellular space] <=> Urea [periplasm]

238. Urea Transport via Facilitate Diffusion, periplasmatic
   Urea [periplasm] <=> Urea [cytosol]

239. Uridine diffusion extracellular to periplasm
   Uridine [extracellular space] <=> Uridine [periplasm]

240. Uridine Transport in via Proton Symport Reversible, periplasmatic
   proton [periplasm] + Uridine [periplasm] <=> proton [cytosol] + Uridine [cytosol]

241. L-valine diffusion extracellular to periplasm
   L-valine [extracellular space] <=> L-valine [periplasm]

242. L-valine reversible transport via proton symport, periplasmatic
   proton [periplasm] + L-valine [periplasm] <=> proton [cytosol] + L-valine [cytosol]

243. Xanthine diffusion extracellular to periplasm
   Xanthine [extracellular space] <=> Xanthine [periplasm]

244. xanthine transport in via proton symport, periplasmatic
   proton [periplasm] + Xanthine [periplasm] => proton [cytosol] + Xanthine [cytosol]

245. Xylooligosaccharide, xylotetraose diffusion extracellular to periplasm
   Xylooligosaccharide, xylotetraose [extracellular space] <=> Xylooligosaccharide, xylotetraose [periplasm]

246. Xylotetraose transport via ABC system, periplasmatic
   ATP [cytosol] + Water [cytosol] + Xylooligosaccharide, xylotetraose [periplasm] => ADP [cytosol] + proton [cytosol] + hydrogenphosphate [cytosol] + Xylooligosaccharide, xylotetraose [cytosol]

247. aldehydo-D-xylose diffusion extracellular to periplasm
   aldehydo-D-xylose [extracellular space] <=> aldehydo-D-xylose [periplasm]

248. D-xylose transport via ABC system, periplasmatic
   ATP [cytosol] + Water [cytosol] + aldehydo-D-xylose [periplasm] => ADP [cytosol] + proton [cytosol] + hydrogenphosphate [cytosol] + aldehydo-D-xylose [cytosol]

249. D-Xylose Reversible Transport, periplasmatic
   aldehydo-D-xylose [periplasm] <=> aldehydo-D-xylose [cytosol]

Subsystem: Transport, periplasmatic